# Nitrotoluene degradation - Mycobacteroides chelonae
KEGG pathway mche00633
Organism: Mycobacteroides chelonae (Prokaryotes > Bacteria > Actinomycetota > Mycobacteroides)
Genes are placed on KEGG's reference pathway by orthology. The organism may not use every step.
Only part of this genome's gene assignments is listed here.
Class: Metabolism > Xenobiotics biodegradation and metabolism

Reactions:
  Trinitrotoluene => 4-Hydroxylamino-2,6-dinitrotoluene. Trinitrotoluene + 2 NADPH + 2 H+ <=> 4-Hydroxylamino-2,6-dinitrotoluene + 2 NADP+ + H2O (R08014, EC 1.-.-.-). Catalysed by N-ethylmaleimide reductase: BB28_04790.
  Trinitrotoluene => 4-Hydroxylamino-2,6-dinitrotoluene. Trinitrotoluene + 2 NADH + 2 H+ <=> 4-Hydroxylamino-2,6-dinitrotoluene + 2 NAD+ + H2O (R08017, EC 1.-.-.-). Catalysed by N-ethylmaleimide reductase: BB28_04790.
  Trinitrotoluene => 2-Hydroxylamino-4,6-dinitrotoluene. Trinitrotoluene + 2 NADH + 2 H+ <=> 2-Hydroxylamino-4,6-dinitrotoluene + 2 NAD+ + H2O (R08042, EC 1.-.-.-). Catalysed by N-ethylmaleimide reductase: BB28_04790.
